# Chromatin organisation > post-translational histone modification > histone arginine methylation

Organism: Calamus simplicifolius
Source: MapMan bin assignment (PLAZA 5.0)

Chromatin organisation > post-translational histone modification > histone arginine methylation > histone methylase (PRMT1) (1):
CALSI_Maker00044368

Chromatin organisation > post-translational histone modification > histone arginine methylation > histone methylase (PRMT4) (1):
CALSI_Maker00045232

Chromatin organisation > post-translational histone modification > histone arginine methylation > TDRD3-TOP3B methyl-arginine reader complex (2):
CALSI_Maker00037817, CALSI_Maker00043318

Identifier: 12.3.4
Parent bin: Chromatin organisation > post-translational histone modification
Child terms with annotated genes: Chromatin organisation > post-translational histone modification > histone arginine methylation > histone methylase (PRMT1) (1); Chromatin organisation > post-translational histone modification > histone arginine methylation > histone methylase (PRMT4) (1); Chromatin organisation > post-translational histone modification > histone arginine methylation > TDRD3-TOP3B methyl-arginine reader complex (2)
